Polypeptide chain elongation in Shouchella lonarensis

Class: Protein biosynthesis. Proteins placed by automatic annotation (unreviewed entries).

Other members. Genes: efp (SAMN05421737_101269, A0A1G6GMV9)
